Pathway: Benzoate degradation - Tolumonas auensis
KEGG pathway tau00362
Organism: Tolumonas auensis (Prokaryotes > Bacteria > other Gammaproteobacteria > Tolumonas)
Projected from a reference pathway through KEGG orthologs, so not all of it need apply to this organism.
Class: Metabolism > Xenobiotics biodegradation and metabolism

[Reactions]
- Cyclohexane-1-carboxylate => trans-4-Hydroxycyclohexanecarboxylate. Cyclohexane-1-carboxylate + 2 Reduced ferredoxin + Oxygen + 2 H+ <=> trans-4-Hydroxycyclohexanecarboxylate + 2 Oxidized ferredoxin + H2O (R13327, EC 1.14.15.40). Catalysed by ferredoxin, 2Fe-2S: Tola_2014.
- 2-Hydroxymuconate <=> gamma-Oxalocrotonate (R03966, EC 5.3.2.6). Catalysed by 4-oxalocrotonate tautomerase: Tola_1647.
- 2-Carboxy-2,5-dihydro-5-oxofuran-2-acetate <=> 2-Oxo-2,3-dihydrofuran-5-acetate. 2-Carboxy-2,5-dihydro-5-oxofuran-2-acetate <=> 2-Oxo-2,3-dihydrofuran-5-acetate + CO2 (R03470, EC 4.1.1.44). Catalysed by 4-carboxymuconolactone decarboxylase: Tola_1331, Tola_1504.
- Glutaconyl-1-CoA => Crotonoyl-CoA. Glutaconyl-1-CoA <=> Crotonoyl-CoA + CO2 (R03028, EC 1.3.8.6, 7.2.4.5). Catalysed by carboxybiotin decarboxylase: Tola_0402.

[Compounds on the reference map, across all species]
Pyruvate; Acetyl-CoA; Oxaloacetate; Acetaldehyde; Catechol; Succinyl-CoA; Phenol; 4-Hydroxybenzoate; Benzoate; 2,3-Dihydroxybenzoate; 3,4-Dihydroxybenzoate; Acetoacetyl-CoA; Benzoyl-CoA; Glutaryl-CoA; Hydroquinone; 3-Hydroxybenzoate; 2-Hydroxy-2,4-pentadienoate; 2,5-Dihydroxybenzoate; 2-Hydroxymuconate semialdehyde; 3-Oxoadipate; Crotonoyl-CoA; Pimeloyl-CoA; (S)-3-Hydroxybutanoyl-CoA; 3-Carboxy-cis,cis-muconate; 2-Carboxy-2,5-dihydro-5-oxofuran-2-acetate; Benzene; Resorcinol; 2-Maleylacetate; 3-Oxoadipyl-CoA; Glutaconyl-1-CoA; cis,cis-Muconate; 2-Hydroxymuconate; 4-Methoxybenzoate; Benzene-1,2,4-triol; 4-Hydroxybenzoyl-CoA; gamma-Oxalocrotonate; 2-Oxo-2,3-dihydrofuran-5-acetate; 4-Hydroxy-2-oxopentanoate; 2-Pyrone-4,6-dicarboxylate; 3-Hydroxy-cis,cis-muconate; 4-Oxocyclohexanecarboxylate; cis-1,2-Dihydrobenzene-1,2-diol; 4-Carboxy-4-hydroxy-2-oxoadipate; (1E,3E)-4-Hydroxybuta-1,3-diene-1,2,4-tricarboxylate; trans-4-Hydroxycyclohexanecarboxylate; (1E)-4-Oxobut-1-ene-1,2,4-tricarboxylate; 3-Carboxy-2-hydroxymuconate semialdehyde; 4-Carboxy-2-hydroxymuconate semialdehyde; 3-Carboxy-2,5-dihydro-5-oxofuran-2-acetate; 2-Hydroxy-2-hydropyrone-4,6-dicarboxylate; Parapyruvate; 4-Methylene-2-oxoglutarate; (1R,6S)-1,6-Dihydroxycyclohexa-2,4-diene-1-carboxylate; Cyclohexa-1,5-diene-1-carbonyl-CoA; 2-Aminobenzenesulfonate; 3-Sulfocatechol; 3-Hydroxypimeloyl-CoA; 3-Oxopimeloyl-CoA; 6-Carboxyhex-2-enoyl-CoA; 6-Hydroxycyclohex-1-ene-1-carbonyl-CoA; Cyclohexa-2,5-diene-1-carbonyl-CoA; Cyclohexa-1,4-diene-1-carbonyl-CoA; Cyclohex-1-ene-1-carbonyl-CoA; 2-Hydroxycyclohexane-1-carbonyl-CoA; 2-Oxocyclohexane-1-carbonyl-CoA; 6-Oxocyclohex-1-ene-1-carbonyl-CoA; Cyclohexane-1-carboxylate; Cyclohexane-1-carbonyl-CoA; 5-Carboxy-2-pentenoyl-CoA; (S)-5-Oxo-2,5-dihydrofuran-2-acetate; 3,4-Didehydroadipyl-CoA; 3,4-Didehydroadipyl-CoA semialdehyde; 2,3-Epoxy-2,3-dihydrobenzoyl-CoA; 2,6-Dihydroxybenzoate; cis-4-Hydroxycyclohexane-1-carboxylate; 4-Oxocyclohex-2-ene-1-carboxylate; 4-Oxocyclohex-2,5-dienecarboxylate

[Related pathways]
- Glycolysis / Gluconeogenesis; Citrate cycle (TCA cycle); Tyrosine metabolism; Phenylalanine metabolism; Chlorocyclohexane and chlorobenzene degradation; Aminobenzoate degradation; Folate biosynthesis
